One subsystem of EMBL GEMs Aequorivita capsosiphonis DSM 23843, a genome-scale metabolic model of Aequorivita capsosiphonis DSM 23843: 3 reactions and 2 genes.
The model file names no subsystems; reactions are grouped by the subsystem or pathway that their identifiers have in BiGG, VMH, KEGG or MetaCyc, so a group may be only a fragment of its pathway.

1. Glycine C acetyltransferase  irreversible, EC 2.3.1.37
   L-2-Amino-3-oxobutanoate + Coenzyme A → Acetyl-CoA + Glycine  (cytosol)
   Genes: WP_026451018.1

2. L-allo-Threonine Aldolase, EC 4.1.2.5
   L-Allo-threonine → Acetaldehyde + Glycine  (cytosol)
   Genes: WP_026449803.1

3. Threonine aldolase, EC 4.1.2.5
   L-Threonine → Acetaldehyde + Glycine  (cytosol)
   Genes: WP_026449803.1

Subsystem: Glycine, serine, alanine, and threonine metabolism